Siroheme biosynthesis in Orenia metallireducens

Class: Porphyrin-containing compound metabolism. Proteins placed by automatic annotation (unreviewed entries).

Sub-pathway: sirohydrochlorin from precorrin-2
Step 1 of 1: precorrin-2 dehydrogenase (EC 1.3.1.76). Genes: U472_09030 (A0A1C0A7B5), SAMN06265827_10980 (A0A285GSA8)
  precorrin-2 + NAD(+) = sirohydrochlorin + NADH + 2 H(+) [RHEA:15613]
